One subsystem of EMBL GEMs Altererythrobacter marensis KCTC 22370, a genome-scale metabolic model of Altererythrobacter marensis KCTC 22370: 3 reactions and 4 genes.
The model file names no subsystems; reactions are grouped by the subsystem or pathway that their identifiers have in BiGG, VMH, KEGG or MetaCyc, so a group may be only a fragment of its pathway.

1. Phosphoribosylformylglycinamidine synthase, EC 6.3.5.3
   ATP + N2-Formyl-N1-(5-phospho-D-ribosyl)glycinamide + L-Glutamine + H2O -> ADP + 2-(Formamido)-N1-(5-phospho-D-ribosyl)acetamidine + L-Glutamate + 2 H+ + Phosphate  (cytosol)
   Genes: WP_047805988.1 and WP_047806488.1 and WP_047806489.1

2. Phosphoribosylaminoimidazole synthetase, EC 6.3.3.1
   ATP + 2-(Formamido)-N1-(5-phospho-D-ribosyl)acetamidine -> ADP + 5-amino-1-(5-phospho-D-ribosyl)imidazole + H+ + Phosphate  (cytosol)
   Genes: WP_047806571.1

3. Uricase, EC 1.7.3.3
   2 H2O + O2 + Urate -> Allantoin + CO2 + Hydrogen peroxide  (cytosol)

Genes: WP_047806571.1, WP_047805988.1, WP_047806488.1, WP_047806489.1

Subsystem: Nucleotides and nucleic acids